# Cellular respiration > oxidative phosphorylation > cytochrome c reductase complex > component QCR10

Organism: Panicum hallii
Source: MapMan bin assignment (PLAZA 5.0)

Genes assigned to this bin (2):
- Pahal.2G489201
- Pahal.3G339800

Identifier: 2.4.3.9
Parent bin: Cellular respiration > oxidative phosphorylation > cytochrome c reductase complex
